Organism: Rhodoplanes roseus. Proteins placed by automatic annotation (unreviewed entries).

Member: dTDP-4-dehydrorhamnose 3,5-epimerase (EC 5.1.3.13). Genes: rfbC (CH341_29595, A0A327KH58)
  dTDP-4-dehydro-6-deoxy-alpha-D-glucose = dTDP-4-dehydro-beta-L-rhamnose [RHEA:16969]
Member: dTDP-4-dehydrorhamnose reductase (EC 1.1.1.133). Genes: rfbD (CH341_29585, A0A327KH35)
  dTDP-beta-L-rhamnose + NADP(+) = dTDP-4-dehydro-beta-L-rhamnose + NADPH + H(+) [RHEA:21796]

Pathway: dTDP-L-rhamnose biosynthesis (carbohydrate biosynthesis) in Rhodoplanes roseus.
